# RNA degradation - Aliarcobacter lanthieri
KEGG pathway alan03018
Organism: Aliarcobacter lanthieri (Prokaryotes > Bacteria > Campylobacterota > Aliarcobacter)
The steps and any description are KEGG's general ones. This genome's genes are matched to them by orthology.
Class: Genetic Information Processing > Folding, sorting and degradation

Genes
- rppH (ALANTH_1303): RNA pyrophosphohydrolase [K08311; EC 3.6.1.-]
- eno (ALANTH_2168): enolase [K01689; EC 4.2.1.11]
- pnp (ALANTH_1290): polynucleotide phosphorylase [K00962; EC 2.7.7.8]
- rnr (ALANTH_0289): ribonuclease R [K12573; EC 3.1.13.1]
- ALANTH_0046: DEAD-box ATP-dependent RNA helicase [K05592; EC 5.6.2.7]
- rho (ALANTH_0341): transcription termination factor [K03628]
- ALANTH_1053: ribonuclease Y [K18682; EC 3.1.-.-]
- ALANTH_0056: mRNA degradation ribonuclease J1/J2 (metallo-beta-lactamase superfamily) [K12574; EC 3.1.-.-]
- dnaK (ALANTH_2090): DnaK system heat shock chaperone [K04043]
- groEL (ALANTH_0486): 60 kD chaperonin (cpn60) [K04077; EC 5.6.1.7]
- ppk2 (ALANTH_1692): polyphosphate kinase 2 [K22468; EC 2.7.4.34]
- ALANTH_1721: polyphosphate kinase 2 [K22468; EC 2.7.4.34]
- ALANTH_1722: polyphosphate kinase 2 [K22468; EC 2.7.4.34]
